A KEGG organism pathway
Organism: Vespa crabro (European hornet) (Eukaryotes > Animals > Insects > Hymenoptera)
Projected from a reference pathway through KEGG orthologs, so not all of it need apply to this organism.

[Interactions and regulation (reference wiring, genes placed by orthology)]
- 124429994 [INS] activates InR-2.
- InR-2 activates chico.
- chico activates Pi3K92E/Pi3K21B.
- Pi3K92E/Pi3K21B activates Phosphatidylinositol-3,4,5-trisphosphate.
- Phosphatidylinositol-3,4,5-trisphosphate activates Akt.
- Akt activates Adcy2 group (Adcy2, Ac3, Adcy8, Ac13E, 124423721 [ADCY5]).
- Akt inhibits foxo by phosphorylation.
- Akt activates Tor/raptor by phosphorylation.
- Akt indirectly activates AMPKalpha/124430095 [PRKAB]/124430241 [PRKAB].
- Adcy2 group activates 3',5'-Cyclic AMP.
- 3',5'-Cyclic AMP activates Pka-C1/124422374 [PKA].
- Pka-C1/124422374 [PKA] inhibits foxo by phosphorylation.
- foxo induces expression of Sod2, Cat and Atg5.
- AMPKalpha/124430095 [PRKAB]/124430241 [PRKAB] inhibits Tor/raptor.
- Tor/raptor activates 124426492 [RPS6KB]/124426624 [RPS6KB] by phosphorylation.
- Ras85D activates Pi3K92E/Pi3K21B.
- foxo induces expression of Sod2 group (Sod2, Sod1, 124427093 [SOD1], 124427094 [SOD1]) and Hsc70-4 group (Hsc70-4, 124423907 [HSPA1_6_8], 124425724 [HSPA1_6_8], 124425607 [CRYAB], 124429862 [CRYAB], 124430572 [CRYAB], 124430794 [CRYAB], 124430795 [CRYAB], 124430796 [CRYAB], 124431707 [CRYAB]).
- Tor/raptor inhibits Thor.
- Thor induces expression of Sod2 group and Hsc70-4 group.
- Sirt1 activates foxo.
- HDAC1 indirectly inhibits Sirt1.
- InR-2 activates Pi3K92E.
- chico activates Pi3K92E.
- Pi3K92E activates Phosphatidylinositol-3,4,5-trisphosphate.
- 124426492 [RPS6KB]/124426624 [RPS6KB] inhibits 124426345 [FOXA2].
- 124426345 [FOXA2] induces expression of Sod2 and Cat.
- Ras85D activates ACXD.
- ACXD activates 3',5'-Cyclic AMP.

[Genes]
- 124429994: LIRP-like [K04526]
- InR-2 (124429912): insulin-like receptor isoform X1 [K04527; EC 2.7.10.1]
- 124426727: insulin-like [K05459]
- chico (124432767): insulin receptor substrate 1 isoform X1 [K16172]
- Ras85D (124423602): ras-like protein 1 [K07827]
- Pi3K92E (124423208): phosphatidylinositol 4,5-bisphosphate 3-kinase catalytic subunit delta isoform [K00922; EC 2.7.1.153]
- Pi3K21B (124425716): uncharacterized protein LOC124425716 isoform X1 [K02649]
- Akt (124421917): RAC serine/threonine-protein kinase-like isoform X1 [K04456; EC 2.7.11.1]
- Adcy2 (124431413): adenylate cyclase type 2 [K08042; EC 4.6.1.1]
- Ac3 (124422992): adenylate cyclase type 3-like [K08043; EC 4.6.1.1]
- 124423721: adenylate cyclase type 6 [K08045; EC 4.6.1.1]
- Adcy8 (124429199): adenylyl cyclase 78C-like isoform X1 [K08048; EC 4.6.1.1]
- Ac13E (124432936): adenylate cyclase type 9 isoform X1 [K08049; EC 4.6.1.1]
- 124422374: cAMP-dependent protein kinase catalytic subunit beta-like isoform X1 [K04345; EC 2.7.11.11]
- Pka-C1 (124427226): cAMP-dependent protein kinase catalytic subunit 1 [K04345; EC 2.7.11.11]
- foxo (124423712): forkhead box protein O-like [K09408]
- Sod2 (124424869): superoxide dismutase [Mn], mitochondrial [K04564; EC 1.15.1.1]
- Cat (124424435): catalase [K03781; EC 1.11.1.6]
- Atg5 (124423916): autophagy protein 5 [K08339]
- AMPKalpha (124425651): 5'-AMP-activated protein kinase catalytic subunit alpha-2 [K07198; EC 2.7.11.31]
- 124430095: 5'-AMP-activated protein kinase subunit beta-2-like [K07199]
- 124430241: 5'-AMP-activated protein kinase subunit beta-2-like [K07199]
- Tor (124427102): serine/threonine-protein kinase mTOR [K07203; EC 2.7.11.1]
- raptor (124426717): regulatory-associated protein of mTOR isoform X1 [K07204]
- 124426492: ribosomal protein S6 kinase beta-1-like [K04688; EC 2.7.11.1]
- 124426624: ribosomal protein S6 kinase beta-1-like isoform X1 [K04688; EC 2.7.11.1]
- Sirt1 (124433240): NAD-dependent protein deacetylase sirtuin-1 [K11411; EC 2.3.1.286]
- Sod1 (124422331): superoxide dismutase [Cu-Zn] [K04565; EC 1.15.1.1]
- 124427093: superoxide dismutase [Cu-Zn]-like [K04565; EC 1.15.1.1]
- 124427094: superoxide dismutase [Cu-Zn]-like isoform X1 [K04565; EC 1.15.1.1]
- Thor (124424836): eukaryotic translation initiation factor 4E-binding protein [K18644]
- 124423907: heat shock protein 68-like [K03283]
- Hsc70-4 (124425053): heat shock 70 kDa protein cognate 4 [K03283]
- 124425724: heat shock 70 kDa protein cognate 4-like [K03283]
- 124425607: protein lethal(2)essential for life-like [K09542]
- 124429862: protein lethal(2)essential for life-like [K09542]
- 124430572: protein lethal(2)essential for life-like [K09542]
- 124430794: protein lethal(2)essential for life-like [K09542]
- 124430795: protein lethal(2)essential for life-like [K09542]
- 124430796: protein lethal(2)essential for life-like [K09542]
- 124431707: protein lethal(2)essential for life-like isoform X1 [K09542]
- HDAC1 (124430160): histone deacetylase HDAC1 [K06067; EC 3.5.1.98]
- 124426345: silk gland factor 1-like [K08035]
- ACXD (124432176): adenylate cyclase type 2-like isoform X1 [K01768; EC 4.6.1.1]
- 124429272: caseinolytic peptidase [K03695]
- SNF4Agamma (124428691): serine-rich adhesin for platelets isoform X1

This pathway is Longevity regulating pathway - multiple species - Vespa crabro (European hornet).
KEGG pathway vcrb04213
Class: Organismal Systems > Aging
